Fatty acid beta-oxidation in Diceros bicornis minor

Class: Lipid metabolism. Proteins placed by automatic annotation (unreviewed entries).

Member: carnitine O-palmitoyltransferase (EC 2.3.1.21). Genes: HPG69_016688 (A0A7J7EYK6), HPG69_014852 (A0A7J7FJT8)
  (R)-carnitine + hexadecanoyl-CoA = O-hexadecanoyl-(R)-carnitine + CoA [RHEA:12661]
Member: carnitine O-palmitoyltransferase (EC 2.3.1.21); carnitine O-octanoyltransferase (EC 2.3.1.137). Genes: HPG69_012241 (A0A7J7F536)
  (R)-carnitine + hexadecanoyl-CoA = O-hexadecanoyl-(R)-carnitine + CoA [RHEA:12661]
  octanoyl-CoA + (R)-carnitine = O-octanoyl-(R)-carnitine + CoA [RHEA:17177]
  4,8-dimethylnonanoyl-CoA + (R)-carnitine = O-4,8-dimethylnonanoyl-(R)-carnitine + CoA [RHEA:44860]
  dodecanoyl-CoA + (R)-carnitine = O-dodecanoyl-R-carnitine + CoA [RHEA:40279]
  (9Z)-tetradecenoyl-CoA + (R)-carnitine = O-(9Z)-tetradecenoyl-(R)-carnitine + CoA [RHEA:44848]
  decanoyl-CoA + (R)-carnitine = O-decanoyl-(R)-carnitine + CoA [RHEA:44828]
  (R)-carnitine + octadecanoyl-CoA = O-octadecanoyl-(R)-carnitine + CoA [RHEA:44840]
  (5Z)-tetradecenoyl-CoA + (R)-carnitine = O-(5Z)-tetradecenoyl-(R)-carnitine + CoA [RHEA:44852]
  (R)-carnitine + (9Z)-octadecenoyl-CoA = O-(9Z)-octadecenoyl-(R)-carnitine + CoA [RHEA:44856]
  eicosanoyl-CoA + (R)-carnitine = O-eicosanoyl-(R)-carnitine + CoA [RHEA:44844]
  tetradecanoyl-CoA + (R)-carnitine = O-tetradecanoyl-(R)-carnitine + CoA [RHEA:44832]
Member: carnitine O-octanoyltransferase (EC 2.3.1.137). Genes: HPG69_017899 (A0A7J7F2B5)
  octanoyl-CoA + (R)-carnitine = O-octanoyl-(R)-carnitine + CoA [RHEA:17177]
  4,8-dimethylnonanoyl-CoA + (R)-carnitine = O-4,8-dimethylnonanoyl-(R)-carnitine + CoA [RHEA:44860]
  decanoyl-CoA + (R)-carnitine = O-decanoyl-(R)-carnitine + CoA [RHEA:44828]
Member. Genes: HPG69_008959 (A0A7J7EB86)
  (3S)-hydroxyhexadecanoyl-CoA + NAD(+) = 3-oxohexadecanoyl-CoA + NADH + H(+) [RHEA:31159]
  (3S)-hydroxydecanoyl-CoA + NAD(+) = 3-oxodecanoyl-CoA + NADH + H(+) [RHEA:31187]
  (3S)-hydroxyhexadecanoyl-CoA = (2E)-hexadecenoyl-CoA + H2O [RHEA:31163]
Member. Genes: HPG69_000755 (A0A7J7FII4)
  4,8-dimethylnonanoyl-CoA + (R)-carnitine = O-4,8-dimethylnonanoyl-(R)-carnitine + CoA [RHEA:44860]
Member. Genes: HPG69_015603 (A0A7J7FED0)
  (3E,5Z,8Z,11Z,14Z)-eicosapentaenoyl-CoA = (2E,4E,8Z,11Z,14Z)-eicosapentaenoyl-CoA [RHEA:45224]
  (3E,5Z)-octadienoyl-CoA = (2E,4E)-octadienoyl-CoA [RHEA:45244]
Other members. Genes: HPG69_000437 (A0A7J7FE26)
